PROKR2: predicted functional interactions
Reactome functional interaction network. Organism: Homo sapiens.

- PROKR2 has a predicted functional interaction (classifier score) with GPR39 (0.89), NMBR (0.93).